Flagellar assembly - Candidatus Nitricoxidivorans perseverans
KEGG pathway npv02040
Organism: Candidatus Nitricoxidivorans perseverans (Prokaryotes > Bacteria > Betaproteobacteria > Nitricoxidivorans)
The steps and any description are KEGG's general ones. This genome's genes are matched to them by orthology.
Class: Cellular Processes > Cell motility

## Genes
- fliE (OHM77_05485): flagellar hook-basal body complex protein FliE [K02408]
- fliF (OHM77_05500): flagellar basal-body MS-ring/collar protein FliF [K02409]
- fliG (OHM77_05505): flagellar motor switch protein FliG [K02410]
- OHM77_05510: flagellar assembly protein FliH [K02411]
- fliI (OHM77_05515): flagellar protein export ATPase FliI [K02412; EC 7.4.2.8]
- fliJ (OHM77_05520): flagellar export protein FliJ [K02413]
- OHM77_05525: flagellar hook-length control protein FliK [K02414]
- OHM77_05530: flagellar basal body-associated FliL family protein [K02415]
- fliM (OHM77_05535): flagellar motor switch protein FliM [K02416]
- fliN (OHM77_05540): flagellar motor switch protein FliN [K02417]
- fliO (OHM77_05545): flagellar biosynthetic protein FliO [K02418]
- fliP (OHM77_05550): flagellar type III secretion system pore protein FliP [K02419]
- fliQ (OHM77_05555): flagellar biosynthesis protein FliQ [K02420]
- fliR (OHM77_05560): flagellar biosynthetic protein FliR [K02421]
- flhA (OHM77_05665): flagellar biosynthesis protein FlhA [K02400]
- flhB (OHM77_05670): flagellar biosynthesis protein FlhB [K02401]
- flgA (OHM77_05625): flagellar basal body P-ring formation chaperone FlgA [K02386]
- flgB (OHM77_05620): flagellar basal body rod protein FlgB [K02387]
- flgC (OHM77_05615): flagellar basal body rod protein FlgC [K02388]
- OHM77_05610: flagellar hook assembly protein FlgD [K02389]
- flgE (OHM77_05605): flagellar hook protein FlgE [K02390]
- flgF (OHM77_05600): flagellar basal-body rod protein FlgF [K02391]
- flgG (OHM77_05595): flagellar basal-body rod protein FlgG [K02392]
- OHM77_05590: flagellar basal body L-ring protein FlgH [K02393]
- OHM77_05585: flagellar basal body P-ring protein FlgI [K02394]
- flgJ (OHM77_05580): flagellar assembly peptidoglycan hydrolase FlgJ [K02395]
- flgK (OHM77_05575): flagellar hook-associated protein FlgK [K02396]
- flgL (OHM77_05570): flagellar hook-associated protein FlgL [K02397]
- OHM77_05435: flagellin [K02406]
- fliD (OHM77_05445): flagellar filament capping protein FliD [K02407]
- fliS (OHM77_05450): flagellar export chaperone FliS [K02422]
- OHM77_05455: flagellar protein FliT [K02423]
- OHM77_05645: flagellar motor protein [K02556]
- motA (OHM77_05705): flagellar motor stator protein MotA [K02556]
- motD (OHM77_05640): flagellar motor protein MotD [K02557]
- motB (OHM77_05700): flagellar motor protein MotB [K02557]
- flgM (OHM77_05630): flagellar biosynthesis anti-sigma factor FlgM [K02398]
- OHM77_05635: flagellar protein FlgN [K02399]
- rpoD (OHM77_07630): RNA polymerase sigma factor RpoD [K03086]
- flhD (OHM77_05715): flagellar transcriptional regulator FlhD [K02403]
- OHM77_01190: flagellar transcriptional regulator FlhC [K02402]
- flhC (OHM77_05710): flagellar transcriptional regulator FlhC [K02402]
- OHM77_09775: RNA polymerase factor sigma-54 [K03092]
- OHM77_05490: sigma-54 dependent transcriptional regulator [K10943]
- OHM77_05650: RNA polymerase sigma factor FliA [K02405]
